Glycosphingolipid biosynthesis - globo and isoglobo series - Trachymyrmex septentrionalis
KEGG pathway tsep00603
Organism: Trachymyrmex septentrionalis (Eukaryotes > Animals > Insects > Hymenoptera)
The steps and any description are KEGG's general ones. This genome's genes are matched to them by orthology.
Only part of this genome's gene assignments is listed here.
Class: Metabolism > Glycan biosynthesis and metabolism

## Reactions
Globoside => Globotriaosylceramide. H2O + Globoside <=> N-Acetyl-D-galactosamine + Globotriaosylceramide (R05963, EC 3.2.1.52). Catalysed by hexosaminidase: Hexo1 (108745569).
Galactosylgloboside => Globo-H. GDP-L-fucose + Galactosylgloboside <=> GDP + Globo-H (R05968, EC 2.4.1.69). Catalysed by galactoside 2-L-fucosyltransferase 1/2: 108747238.
Forssman antigen => Globoside. H2O + Forssman antigen <=> N-Acetyl-D-galactosamine + Globoside (R05966, EC 3.2.1.49). Catalysed by alpha-N-acetylgalactosaminidase: 108745751.
